Organism: Secale cereale
Source: MapMan bin assignment (PLAZA 5.0)

Genes assigned to this bin (26):
GWHGASIY004469, GWHGASIY004467, GWHGASIY012328, GWHGASIY042093, GWHGASIY042085, GWHGASIY000296, GWHGASIY027465, GWHGASIY027460, GWHGASIY005772, GWHGASIY027467, GWHGASIY005900, GWHGASIY027466, GWHGASIY042059, GWHGASIY042062, GWHGASIY016105, GWHGASIY011881, GWHGASIY029558, GWHGASIY042092, GWHGASIY012515, GWHGASIY012253, GWHGASIY012750, GWHGASIY029113, GWHGASIY022158, GWHGASIY016518, GWHGASIY027835,
GWHGASIY014633

MapMan bin: Cell wall organisation > cutin and suberin > cuticular lipid formation > acyl-reduction pathway > wax ester synthase and diacylglycerol acyltransferase
Identifier: 21.9.1.6.2
Parent bin: Cell wall organisation > cutin and suberin > cuticular lipid formation > acyl-reduction pathway
